Organism: Streptomyces fulvorobeus. Proteins placed by automatic annotation (unreviewed entries).

Sub-pathway: L-glutamate from L-proline
Step 1 of 2: proline dehydrogenase (EC 1.5.5.2). Genes: Sfulv_43830 (A0A7J0CAS2)
  L-proline + a quinone = (S)-1-pyrroline-5-carboxylate + a quinol + H(+) [RHEA:23784]
Step 2 of 2: L-glutamate gamma-semialdehyde dehydrogenase (EC 1.2.1.88). Genes: putA (Sfulv_43840, A0A7J0CCE5)
  L-glutamate 5-semialdehyde + NAD(+) + H2O = L-glutamate + NADH + 2 H(+) [RHEA:30235]

Pathway: L-proline degradation into L-glutamate (amino-acid degradation) in Streptomyces fulvorobeus.
